Pathway: Cyanoamino acid metabolism - Kaistia sp. 32K
KEGG pathway kai00460
Organism: Kaistia sp. 32K (Prokaryotes > Bacteria > Alphaproteobacteria > Kaistia)
Derived from the reference map by orthology, which does not show that the pathway is active here.
Class: Metabolism > Metabolism of other amino acids

[Reactions]
  3-Cyano-L-alanine => gamma-Glutamyl-beta-cyanoalanine. 3-Cyano-L-alanine + L-Glutamate <=> gamma-Glutamyl-beta-cyanoalanine + H2O (R03970, EC 2.3.2.2). Catalysed by gamma-glutamyltranspeptidase / glutathione hydrolase: K32_08320.
  3-Aminopropiononitrile => gamma-Glutamyl-beta-aminopropiononitrile. 3-Aminopropiononitrile + L-Glutamate <=> gamma-Glutamyl-beta-aminopropiononitrile + H2O (R03971, EC 2.3.2.2). Catalysed by gamma-glutamyltranspeptidase / glutathione hydrolase: K32_08320.
  Dhurrin => (S)-4-Hydroxymandelonitrile. Dhurrin + H2O <=> (S)-4-Hydroxymandelonitrile + beta-D-Glucose (R10035, EC 3.2.1.21). Catalysed by beta-glucosidase: K32_40200.
  Glycine <=> L-Serine. 5,10-Methylenetetrahydrofolate + Glycine + H2O <=> Tetrahydrofolate + L-Serine (R00945, EC 2.1.2.1). Catalysed by glycine hydroxymethyltransferase: glyA (K32_19680).
  Prunasin => Mandelonitrile. Prunasin + H2O <=> Mandelonitrile + D-Glucose (R02558, EC 3.2.1.21). Catalysed by beta-glucosidase: K32_40200.
  Amygdalin => Prunasin. Prunasin + D-Glucose <=> Amygdalin + H2O (R02985, EC 3.2.1.21). Catalysed by beta-glucosidase: K32_40200.
  Lotaustralin => (2R)-2-Hydroxy-2-methylbutanenitrile. Lotaustralin + H2O <=> (2R)-2-Hydroxy-2-methylbutanenitrile + beta-D-Glucose (R10039, EC 3.2.1.21). Catalysed by beta-glucosidase: K32_40200.
  Linamarin => Acetone cyanohydrin. Linamarin + H2O <=> Acetone cyanohydrin + beta-D-Glucose (R10040, EC 3.2.1.21). Catalysed by beta-glucosidase: K32_40200.
